Organism: Gimesia benthica. Proteins placed by automatic annotation (unreviewed entries).

Other members. Genes: menC (F1728_02850, A0A6I6A746)

Pathway: 1,4-dihydroxy-2-naphthoate biosynthesis (quinol/quinone metabolism) in Gimesia benthica.
